A KEGG organism pathway
Organism: Xenorhabdus bovienii CS03 (Prokaryotes > Bacteria > Enterobacteria > Xenorhabdus)
Projected from a reference pathway through KEGG orthologs, so not all of it need apply to this organism.

Reaction sequence 1
1. UDP-glucose => UDP-glucuronate. UDP-glucose + H2O + 2 NAD+ <=> UDP-glucuronate + 2 NADH + 2 H+ (R00286, EC 1.1.1.22). Catalysed by UDPglucose 6-dehydrogenase: udg (XBW1_2227).
2. UDP-glucuronate <=> UDP-D-galacturonate (R01385, EC 5.1.3.6). Catalysed by UDP-glucuronate 4-epimerase: XBW1_2226.

Further reactions
L-Gulonate <=> L-Gulono-1,4-lactone. L-Gulono-1,4-lactone + H2O <=> L-Gulonate (R02933, EC 3.1.1.17). Catalysed by gluconolactonase: XBW1_2079.
D-Glucuronolactone <=> D-Glucarate. D-Glucuronolactone + NAD+ + 2 H2O <=> D-Glucarate + NADH + H+ (R02957, EC 1.2.1.3). Catalysed by aldehyde dehydrogenase (NAD+): aldA (XBW1_3954).
2,5-Dioxopentanoate <=> 2-Oxoglutarate. 2,5-Dioxopentanoate + NADP+ + H2O <=> 2-Oxoglutarate + NADPH + H+ (R00264, EC 1.2.1.3). Catalysed by aldehyde dehydrogenase (NAD+): aldA.

Compounds on the reference map, across all species
Pyruvate; 2-Oxoglutarate; UDP-glucose; Ascorbate; GDP-mannose; myo-Inositol; UDP-glucuronate; D-Glucuronate; D-Arabinose; D-Xylulose 5-phosphate; L-Arabinose; D-Galacturonate; 2,5-Dioxopentanoate; L-Arabinonate; D-Tagaturonate; UDP-D-galacturonate; 3-Dehydro-L-gulonate; D-Arabinono-1,4-lactone; 5-Dehydro-4-deoxy-D-glucarate; 2-Dehydro-3-deoxy-L-arabinonate; L-Gulonate; D-Glucarate; D-Arabinonate; D-Galactarate; L-Gulono-1,4-lactone; Monodehydroascorbate; L-Ribulose 5-phosphate; L-Arabinono-1,4-lactone; L-Galactono-1,4-lactone; 2-Hydroxy-3-oxopropanoate; Threonate; L-Galactose; GDP-L-galactose; D-Glucuronolactone; beta-D-Glucuronoside; 3-Dehydro-L-threonate; L-xylo-Hexulonolactone; L-Xylulose 5-phosphate; 2-Dehydro-3-deoxy-D-xylonate; 2-Dehydro-3-deoxy-D-glucarate; 1-Phospho-alpha-D-galacturonate; (4R,5S)-4,5,6-Trihydroxy-2,3-dioxohexanoate; D-Glucuronate 1-phosphate; L-Xylonate; L-Lyxonate; Dehydroascorbate; Dehydro-D-arabinono-1,4-lactone; 3-Dehydro-L-gulonate 6-phosphate; L-Gulose; L-Gulose 1-phosphate; GDP-L-gulose; beta-L-Galactose 1-phosphate; L-Galactonate; L-Ascorbate 6-phosphate; D-Galactaro-1,5-lactone; D-Galactaro-1,4-lactone; L-Galactono-1,5-lactone

The pathway described above: Ascorbate and aldarate metabolism - Xenorhabdus bovienii CS03
KEGG pathway xbv00053
Class: Metabolism > Carbohydrate metabolism

Modules complete in this genome
UDP-GlcA/GalA biosynthesis, UDP-Glc => UDP-GlcA => UDP-GalA (M00999)

Related pathways
Citrate cycle (TCA cycle); Pentose and glucuronate interconversions; Fructose and mannose metabolism; Amino sugar and nucleotide sugar metabolism; Glyoxylate and dicarboxylate metabolism
